Organism: Aureimonas AU20, genome GCF_001442755.1 (Alphaproteobacteria); 4 of 6 orthologous groups of one pathway present.

- PpsA, Phosphoenolpyruvate synthase/pyruvate phosphate dikinase (COG0574; EC 2.7.9.1;EC 2.7.9.2): M673_RS09550 (WP_061975671.1, 891 aa)
- PckA, Phosphoenolpyruvate carboxykinase, ATP-dependent (COG1866; EC 4.1.1.49): M673_RS01205 (WP_061977534.1, 537 aa)
- Fbp, Fructose-1,6-bisphosphatase (COG0158; EC 3.1.3.11): M673_RS16865 (WP_061977404.1, 348 aa)
- SuhB, Archaeal fructose-1,6-bisphosphatase (COG0483; EC 3.1.3.11): M673_RS06400 (WP_061974593.1, 260 aa), M673_RS07495 (WP_061974961.1, 259 aa), M673_RS07720 (WP_244493056.1, 261 aa), M673_RS10205 (WP_061975907.1, 276 aa), M673_RS15645 (WP_061976973.1, 278 aa), M673_RS20300 (WP_061978539.1, 273 aa), M673_RS20440 (WP_061978564.1, 258 aa), M673_RS21570 (WP_082639990.1, 263 aa)
Not found in this genome: PckG (COG1274), FbpC (COG3855)

Pathway or system: Gluconeogenesis.
